Organism: Spirodela polyrhiza
Source: MapMan bin assignment (MapMan store resource 545)

Genes assigned to this bin (3):
- spipo0g0076700
- spipo12g0038000
- spipo5g0060300

MapMan bin: Solute transport > porins > outer membrane porin (OEP40)
Identifier: 24.4.6
Parent bin: Solute transport > porins
